Organism: Eutrema salsugineum
Source: PlantRegMap (part 2 of 4)
Method: promoter scan with the factor's binding motif, no further support

Genes with the motif in their promoter, continued:
Thhalv10013878m.g, Thhalv10025672m.g, Thhalv10000302m.g, Thhalv10026598m.g, Thhalv10020982m.g, Thhalv10022327m.g, Thhalv10011947m.g, Thhalv10021397m.g, Thhalv10006618m.g, Thhalv10000268m.g, Thhalv10007041m.g, Thhalv10027568m.g, Thhalv10012674m.g, Thhalv10014544m.g, Thhalv10023289m.g, Thhalv10016681m.g, Thhalv10022777m.g, Thhalv10000976m.g, Thhalv10011645m.g, Thhalv10018663m.g, Thhalv10004869m.g, Thhalv10020895m.g, Thhalv10013771m.g, Thhalv10026263m.g, Thhalv10016110m.g,
Thhalv10028917m.g, Thhalv10007056m.g, Thhalv10024250m.g, Thhalv10022231m.g, Thhalv10024180m.g, Thhalv10012983m.g, Thhalv10020582m.g, Thhalv10012971m.g, Thhalv10018848m.g, Thhalv10021483m.g, Thhalv10013307m.g, Thhalv10020278m.g, Thhalv10027532m.g, Thhalv10003475m.g, Thhalv10007788m.g, Thhalv10016651m.g, Thhalv10019423m.g, Thhalv10011638m.g, Thhalv10014636m.g, Thhalv10027523m.g, Thhalv10008052m.g, Thhalv10020179m.g, Thhalv10023078m.g, Thhalv10025885m.g, Thhalv10013387m.g,
Thhalv10010264m.g, Thhalv10017809m.g, Thhalv10020860m.g, Thhalv10001363m.g, Thhalv10014224m.g, Thhalv10021526m.g, Thhalv10012297m.g, Thhalv10008027m.g, Thhalv10015717m.g, Thhalv10000972m.g, Thhalv10011813m.g, Thhalv10002739m.g, Thhalv10028291m.g, Thhalv10005781m.g, Thhalv10021100m.g, Thhalv10006829m.g, Thhalv10000039m.g, Thhalv10023120m.g, Thhalv10012570m.g, Thhalv10001567m.g, Thhalv10019189m.g, Thhalv10004675m.g, Thhalv10019985m.g, Thhalv10013507m.g, Thhalv10010034m.g,
Thhalv10023391m.g, Thhalv10008862m.g, Thhalv10009463m.g, Thhalv10007685m.g, Thhalv10019709m.g, Thhalv10009931m.g, Thhalv10000668m.g, Thhalv10022661m.g, Thhalv10018884m.g, Thhalv10008161m.g, Thhalv10027484m.g, Thhalv10022485m.g, Thhalv10014035m.g, Thhalv10007751m.g, Thhalv10018924m.g, Thhalv10010222m.g, Thhalv10004761m.g, Thhalv10014535m.g, Thhalv10023637m.g, Thhalv10010276m.g, Thhalv10016922m.g, Thhalv10021773m.g, Thhalv10003541m.g, Thhalv10012575m.g, Thhalv10007979m.g,
Thhalv10007133m.g, Thhalv10023876m.g, Thhalv10012748m.g, Thhalv10026821m.g, Thhalv10021510m.g, Thhalv10023638m.g, Thhalv10005493m.g, Thhalv10009260m.g, Thhalv10026049m.g, Thhalv10024881m.g, Thhalv10008088m.g, Thhalv10019562m.g, Thhalv10024089m.g, Thhalv10008675m.g, Thhalv10024894m.g, Thhalv10001145m.g, Thhalv10012984m.g, Thhalv10013102m.g, Thhalv10017557m.g, Thhalv10028130m.g, Thhalv10008314m.g, Thhalv10012104m.g, Thhalv10000845m.g, Thhalv10012741m.g, Thhalv10021393m.g,
Thhalv10021727m.g, Thhalv10002841m.g, Thhalv10007493m.g, Thhalv10019846m.g, Thhalv10013063m.g, Thhalv10023020m.g, Thhalv10025099m.g, Thhalv10016078m.g, Thhalv10012148m.g, Thhalv10028451m.g, Thhalv10000604m.g, Thhalv10028672m.g, Thhalv10000115m.g, Thhalv10028358m.g, Thhalv10007398m.g, Thhalv10009745m.g, Thhalv10019895m.g, Thhalv10003534m.g, Thhalv10015783m.g, Thhalv10007221m.g, Thhalv10003044m.g, Thhalv10011777m.g, Thhalv10016570m.g, Thhalv10004397m.g, Thhalv10002469m.g,
Thhalv10008729m.g, Thhalv10009198m.g, Thhalv10000320m.g, Thhalv10007237m.g, Thhalv10000043m.g, Thhalv10023775m.g, Thhalv10007112m.g, Thhalv10003251m.g, Thhalv10023283m.g, Thhalv10006878m.g, Thhalv10028073m.g, Thhalv10028587m.g, Thhalv10001344m.g, Thhalv10002581m.g, Thhalv10020364m.g, Thhalv10018314m.g, Thhalv10005418m.g, Thhalv10010929m.g, Thhalv10003911m.g, Thhalv10001037m.g, Thhalv10024321m.g, Thhalv10004313m.g, Thhalv10018047m.g, Thhalv10020670m.g, Thhalv10016840m.g,
Thhalv10001180m.g, Thhalv10025172m.g, Thhalv10010694m.g, Thhalv10005450m.g, Thhalv10014187m.g, Thhalv10013248m.g, Thhalv10009734m.g, Thhalv10025165m.g, Thhalv10028153m.g, Thhalv10009692m.g, Thhalv10016467m.g, Thhalv10017131m.g, Thhalv10029405m.g, Thhalv10007255m.g, Thhalv10014458m.g, Thhalv10021883m.g, Thhalv10016505m.g, Thhalv10006105m.g, Thhalv10007223m.g, Thhalv10015351m.g, Thhalv10024293m.g, Thhalv10005988m.g, Thhalv10006257m.g, Thhalv10016956m.g, Thhalv10022345m.g,
Thhalv10026901m.g, Thhalv10022113m.g, Thhalv10013741m.g, Thhalv10014792m.g, Thhalv10019757m.g, Thhalv10022134m.g, Thhalv10006161m.g, Thhalv10001393m.g, Thhalv10017008m.g, Thhalv10000308m.g, Thhalv10002598m.g, Thhalv10001183m.g, Thhalv10023479m.g, Thhalv10026027m.g, Thhalv10010632m.g, Thhalv10010985m.g, Thhalv10004742m.g, Thhalv10010211m.g, Thhalv10014515m.g, Thhalv10017238m.g, Thhalv10025260m.g, Thhalv10001831m.g, Thhalv10003870m.g, Thhalv10026155m.g, Thhalv10022560m.g,
Thhalv10020193m.g, Thhalv10022200m.g, Thhalv10017517m.g, Thhalv10007897m.g, Thhalv10004696m.g, Thhalv10028424m.g, Thhalv10011382m.g, Thhalv10009217m.g, Thhalv10014538m.g, Thhalv10029116m.g, Thhalv10014072m.g, Thhalv10000363m.g, Thhalv10004893m.g, Thhalv10018775m.g, Thhalv10025886m.g, Thhalv10025615m.g, Thhalv10002800m.g, Thhalv10027601m.g, Thhalv10012546m.g, Thhalv10023052m.g, Thhalv10016415m.g, Thhalv10029452m.g, Thhalv10019263m.g, Thhalv10016007m.g, Thhalv10024167m.g,
Thhalv10025216m.g, Thhalv10026862m.g, Thhalv10024295m.g, Thhalv10018228m.g, Thhalv10024987m.g, Thhalv10015168m.g, Thhalv10015066m.g, Thhalv10026007m.g, Thhalv10023787m.g, Thhalv10000113m.g, Thhalv10020873m.g, Thhalv10029079m.g, Thhalv10009827m.g, Thhalv10012465m.g, Thhalv10001317m.g, Thhalv10015656m.g, Thhalv10028223m.g, Thhalv10007983m.g, Thhalv10027325m.g, Thhalv10014004m.g, Thhalv10018487m.g, Thhalv10025502m.g, Thhalv10013614m.g, Thhalv10021161m.g, Thhalv10005477m.g,
Thhalv10006247m.g, Thhalv10010527m.g, Thhalv10026955m.g, Thhalv10029219m.g, Thhalv10020480m.g, Thhalv10015051m.g, Thhalv10004255m.g, Thhalv10006909m.g, Thhalv10003844m.g, Thhalv10005513m.g, Thhalv10007269m.g, Thhalv10017505m.g, Thhalv10002819m.g, Thhalv10011671m.g, Thhalv10016044m.g, Thhalv10005285m.g, Thhalv10004152m.g, Thhalv10018061m.g, Thhalv10027024m.g, Thhalv10028440m.g, Thhalv10020368m.g, Thhalv10007330m.g, Thhalv10024142m.g, Thhalv10013080m.g, Thhalv10008288m.g,
Thhalv10010930m.g, Thhalv10026301m.g, Thhalv10010092m.g, Thhalv10009277m.g, Thhalv10014658m.g, Thhalv10022041m.g, Thhalv10024708m.g, Thhalv10027201m.g, Thhalv10020120m.g, Thhalv10013249m.g, Thhalv10010181m.g, Thhalv10020658m.g, Thhalv10009666m.g, Thhalv10011504m.g, Thhalv10013460m.g, Thhalv10008578m.g, Thhalv10028166m.g, Thhalv10016269m.g, Thhalv10021131m.g, Thhalv10013069m.g, Thhalv10028769m.g, Thhalv10002905m.g, Thhalv10021933m.g, Thhalv10009408m.g, Thhalv10000394m.g,
Thhalv10014856m.g, Thhalv10018766m.g, Thhalv10019886m.g, Thhalv10028616m.g, Thhalv10000864m.g, Thhalv10012976m.g, Thhalv10004776m.g, Thhalv10000129m.g, Thhalv10025585m.g, Thhalv10013638m.g, Thhalv10008777m.g, Thhalv10023393m.g, Thhalv10021381m.g, Thhalv10024861m.g, Thhalv10018838m.g, Thhalv10028388m.g, Thhalv10007483m.g, Thhalv10014802m.g, Thhalv10027241m.g, Thhalv10020326m.g, Thhalv10026125m.g, Thhalv10010870m.g, Thhalv10002646m.g, Thhalv10027479m.g, Thhalv10015919m.g,
Thhalv10001600m.g, Thhalv10000078m.g, Thhalv10002892m.g, Thhalv10016395m.g, Thhalv10016175m.g, Thhalv10007321m.g, Thhalv10005416m.g, Thhalv10019866m.g, Thhalv10027480m.g, Thhalv10029416m.g, Thhalv10009565m.g, Thhalv10005190m.g, Thhalv10016070m.g, Thhalv10023233m.g, Thhalv10002849m.g, Thhalv10005368m.g, Thhalv10025105m.g, Thhalv10016398m.g, Thhalv10020828m.g, Thhalv10025704m.g, Thhalv10014182m.g, Thhalv10021091m.g, Thhalv10005229m.g, Thhalv10020328m.g, Thhalv10009609m.g,
Thhalv10014705m.g, Thhalv10027724m.g, Thhalv10010653m.g, Thhalv10003155m.g, Thhalv10006549m.g, Thhalv10024423m.g, Thhalv10019360m.g, Thhalv10006038m.g, Thhalv10001246m.g, Thhalv10009270m.g, Thhalv10015357m.g, Thhalv10001115m.g, Thhalv10006437m.g, Thhalv10027775m.g, Thhalv10014060m.g, Thhalv10016143m.g, Thhalv10019341m.g, Thhalv10004132m.g, Thhalv10023288m.g, Thhalv10004568m.g, Thhalv10005114m.g, Thhalv10023825m.g, Thhalv10020522m.g, Thhalv10025848m.g, Thhalv10003841m.g,
Thhalv10018164m.g, Thhalv10010611m.g, Thhalv10011357m.g, Thhalv10006560m.g, Thhalv10010297m.g, Thhalv10022017m.g, Thhalv10025853m.g, Thhalv10015821m.g, Thhalv10017995m.g, Thhalv10007991m.g, Thhalv10014097m.g, Thhalv10024196m.g, Thhalv10029260m.g, Thhalv10024310m.g, Thhalv10019137m.g, Thhalv10026962m.g, Thhalv10010858m.g, Thhalv10002744m.g, Thhalv10007802m.g, Thhalv10015881m.g, Thhalv10006679m.g, Thhalv10018602m.g, Thhalv10018817m.g, Thhalv10014652m.g, Thhalv10015472m.g,
Thhalv10021759m.g, Thhalv10013154m.g, Thhalv10026166m.g, Thhalv10010301m.g, Thhalv10016687m.g, Thhalv10016060m.g, Thhalv10009505m.g, Thhalv10003850m.g, Thhalv10008649m.g, Thhalv10007326m.g, Thhalv10006556m.g, Thhalv10008149m.g, Thhalv10013921m.g, Thhalv10021833m.g, Thhalv10008974m.g, Thhalv10005685m.g, Thhalv10025690m.g, Thhalv10004356m.g, Thhalv10003499m.g, Thhalv10017925m.g, Thhalv10005795m.g, Thhalv10009238m.g, Thhalv10025967m.g, Thhalv10016843m.g, Thhalv10018875m.g,
Thhalv10003940m.g, Thhalv10017410m.g, Thhalv10011931m.g, Thhalv10013997m.g, Thhalv10001006m.g, Thhalv10025501m.g, Thhalv10019494m.g, Thhalv10026919m.g, Thhalv10011876m.g, Thhalv10027876m.g, Thhalv10010647m.g, Thhalv10006421m.g, Thhalv10026631m.g, Thhalv10026674m.g, Thhalv10003648m.g, Thhalv10002119m.g, Thhalv10029375m.g, Thhalv10021339m.g, Thhalv10016412m.g, Thhalv10016180m.g, Thhalv10000574m.g, Thhalv10027765m.g, Thhalv10004715m.g, Thhalv10022633m.g, Thhalv10018171m.g,
Thhalv10017596m.g, Thhalv10019848m.g, Thhalv10016672m.g, Thhalv10026853m.g, Thhalv10022658m.g, Thhalv10023871m.g, Thhalv10028719m.g, Thhalv10026909m.g, Thhalv10024990m.g, Thhalv10006669m.g, Thhalv10004911m.g, Thhalv10004143m.g, Thhalv10012839m.g, Thhalv10027573m.g, Thhalv10004799m.g, Thhalv10012085m.g, Thhalv10022395m.g, Thhalv10000459m.g, Thhalv10025730m.g, Thhalv10001050m.g, Thhalv10003128m.g, Thhalv10027020m.g, Thhalv10002708m.g, Thhalv10020862m.g, Thhalv10008077m.g,
Thhalv10017249m.g, Thhalv10005111m.g, Thhalv10015851m.g, Thhalv10012137m.g, Thhalv10025304m.g, Thhalv10023745m.g, Thhalv10000417m.g, Thhalv10014506m.g, Thhalv10007416m.g, Thhalv10009119m.g, Thhalv10009735m.g, Thhalv10024527m.g, Thhalv10006690m.g, Thhalv10027703m.g, Thhalv10008910m.g, Thhalv10025164m.g, Thhalv10005458m.g, Thhalv10028267m.g, Thhalv10001892m.g, Thhalv10008705m.g, Thhalv10019732m.g, Thhalv10019615m.g, Thhalv10011414m.g, Thhalv10023596m.g, Thhalv10017779m.g,
Thhalv10028231m.g, Thhalv10028819m.g, Thhalv10014491m.g, Thhalv10012758m.g, Thhalv10013044m.g, Thhalv10009498m.g, Thhalv10000189m.g, Thhalv10027237m.g, Thhalv10014030m.g, Thhalv10022774m.g, Thhalv10028909m.g, Thhalv10022414m.g, Thhalv10011218m.g, Thhalv10001322m.g, Thhalv10003207m.g, Thhalv10029509m.g, Thhalv10000059m.g, Thhalv10017703m.g, Thhalv10028197m.g, Thhalv10003893m.g, Thhalv10017407m.g, Thhalv10013502m.g, Thhalv10023273m.g, Thhalv10013336m.g, Thhalv10026627m.g,
Thhalv10028998m.g, Thhalv10001033m.g, Thhalv10017039m.g, Thhalv10027567m.g, Thhalv10023332m.g, Thhalv10021334m.g, Thhalv10004915m.g, Thhalv10020536m.g, Thhalv10009860m.g, Thhalv10025622m.g, Thhalv10022005m.g, Thhalv10001096m.g, Thhalv10024076m.g, Thhalv10013433m.g, Thhalv10007947m.g, Thhalv10012544m.g, Thhalv10003998m.g, Thhalv10016621m.g, Thhalv10029370m.g, Thhalv10009792m.g, Thhalv10002073m.g, Thhalv10017711m.g, Thhalv10021092m.g, Thhalv10028642m.g, Thhalv10016242m.g,
Thhalv10017110m.g, Thhalv10008431m.g, Thhalv10018233m.g, Thhalv10016048m.g, Thhalv10008701m.g, Thhalv10006254m.g, Thhalv10003338m.g, Thhalv10005773m.g, Thhalv10022460m.g, Thhalv10009092m.g, Thhalv10017415m.g, Thhalv10024151m.g, Thhalv10013659m.g, Thhalv10017637m.g, Thhalv10018849m.g, Thhalv10026260m.g, Thhalv10024841m.g, Thhalv10024229m.g, Thhalv10013932m.g, Thhalv10002170m.g, Thhalv10012898m.g, Thhalv10017750m.g, Thhalv10002786m.g, Thhalv10005780m.g, Thhalv10001449m.g,
Thhalv10009626m.g, Thhalv10022084m.g, Thhalv10001203m.g, Thhalv10020903m.g, Thhalv10026553m.g, Thhalv10014822m.g, Thhalv10026258m.g, Thhalv10027489m.g, Thhalv10022321m.g, Thhalv10013055m.g, Thhalv10027945m.g, Thhalv10004837m.g, Thhalv10016514m.g, Thhalv10024350m.g, Thhalv10021916m.g, Thhalv10022462m.g, Thhalv10020775m.g, Thhalv10000087m.g, Thhalv10013282m.g, Thhalv10013048m.g, Thhalv10012501m.g, Thhalv10010169m.g, Thhalv10011269m.g, Thhalv10019134m.g, Thhalv10008411m.g,
Thhalv10018451m.g, Thhalv10026252m.g, Thhalv10014869m.g, Thhalv10017226m.g, Thhalv10006563m.g, Thhalv10016252m.g, Thhalv10001577m.g, Thhalv10008293m.g, Thhalv10009494m.g, Thhalv10016191m.g, Thhalv10002500m.g, Thhalv10002076m.g, Thhalv10028818m.g, Thhalv10019847m.g, Thhalv10008355m.g, Thhalv10011863m.g, Thhalv10013010m.g, Thhalv10023453m.g, Thhalv10022609m.g, Thhalv10005704m.g, Thhalv10004201m.g, Thhalv10022296m.g, Thhalv10018828m.g, Thhalv10002985m.g, Thhalv10021765m.g,
Thhalv10006399m.g, Thhalv10023742m.g, Thhalv10006821m.g, Thhalv10017524m.g, Thhalv10001575m.g, Thhalv10004044m.g, Thhalv10017373m.g, Thhalv10022166m.g, Thhalv10018430m.g, Thhalv10019580m.g, Thhalv10013896m.g, Thhalv10011254m.g, Thhalv10007552m.g, Thhalv10029523m.g, Thhalv10012261m.g, Thhalv10029082m.g, Thhalv10000802m.g, Thhalv10023556m.g, Thhalv10024368m.g, Thhalv10017095m.g, Thhalv10022541m.g, Thhalv10015884m.g, Thhalv10024384m.g, Thhalv10025921m.g, Thhalv10012199m.g,
Thhalv10017954m.g, Thhalv10026187m.g, Thhalv10025667m.g, Thhalv10015930m.g, Thhalv10003065m.g, Thhalv10004314m.g, Thhalv10024655m.g, Thhalv10027345m.g, Thhalv10006143m.g, Thhalv10023461m.g, Thhalv10007970m.g, Thhalv10005140m.g, Thhalv10025671m.g, Thhalv10013894m.g, Thhalv10015981m.g, Thhalv10024585m.g, Thhalv10020688m.g, Thhalv10005061m.g, Thhalv10008939m.g, Thhalv10028137m.g, Thhalv10018099m.g, Thhalv10018514m.g, Thhalv10008465m.g, Thhalv10021330m.g, Thhalv10026665m.g,
Thhalv10000779m.g, Thhalv10010107m.g, Thhalv10013954m.g, Thhalv10014493m.g, Thhalv10027562m.g, Thhalv10026154m.g, Thhalv10007113m.g, Thhalv10019731m.g, Thhalv10000824m.g, Thhalv10019897m.g, Thhalv10005482m.g, Thhalv10021525m.g, Thhalv10023310m.g, Thhalv10016277m.g, Thhalv10010327m.g, Thhalv10011685m.g, Thhalv10007891m.g, Thhalv10009944m.g, Thhalv10019330m.g, Thhalv10007806m.g, Thhalv10016088m.g, Thhalv10012145m.g, Thhalv10017675m.g, Thhalv10010836m.g, Thhalv10021590m.g,
Thhalv10029159m.g, Thhalv10005073m.g, Thhalv10019331m.g, Thhalv10014136m.g, Thhalv10007745m.g, Thhalv10001974m.g, Thhalv10018275m.g, Thhalv10023780m.g, Thhalv10017528m.g, Thhalv10017917m.g, Thhalv10016074m.g, Thhalv10002707m.g, Thhalv10010933m.g, Thhalv10002109m.g, Thhalv10004006m.g, Thhalv10018077m.g, Thhalv10021868m.g, Thhalv10009175m.g, Thhalv10005158m.g, Thhalv10008672m.g, Thhalv10023110m.g, Thhalv10017403m.g, Thhalv10020829m.g, Thhalv10025224m.g, Thhalv10009082m.g,
Thhalv10004518m.g, Thhalv10005667m.g, Thhalv10013043m.g, Thhalv10005719m.g, Thhalv10013709m.g, Thhalv10021725m.g, Thhalv10003781m.g, Thhalv10009490m.g, Thhalv10010860m.g, Thhalv10020300m.g, Thhalv10018482m.g, Thhalv10018546m.g, Thhalv10001274m.g, Thhalv10003529m.g, Thhalv10010670m.g, Thhalv10015099m.g, Thhalv10016701m.g, Thhalv10008824m.g, Thhalv10015054m.g, Thhalv10017795m.g, Thhalv10026185m.g, Thhalv10010081m.g, Thhalv10020213m.g, Thhalv10020574m.g, Thhalv10000464m.g,
Thhalv10016929m.g, Thhalv10021944m.g, Thhalv10022578m.g, Thhalv10017908m.g, Thhalv10001722m.g, Thhalv10028770m.g, Thhalv10026652m.g, Thhalv10000044m.g, Thhalv10016184m.g, Thhalv10019990m.g, Thhalv10001813m.g, Thhalv10001325m.g, Thhalv10026604m.g, Thhalv10010055m.g, Thhalv10027258m.g, Thhalv10015434m.g, Thhalv10015175m.g, Thhalv10010026m.g, Thhalv10001925m.g, Thhalv10004280m.g, Thhalv10019577m.g, Thhalv10024922m.g, Thhalv10013273m.g, Thhalv10009649m.g, Thhalv10026165m.g,
Thhalv10005738m.g, Thhalv10019140m.g, Thhalv10027395m.g, Thhalv10010471m.g, Thhalv10029409m.g, Thhalv10016411m.g, Thhalv10013194m.g, Thhalv10028751m.g, Thhalv10029392m.g, Thhalv10024947m.g, Thhalv10003166m.g, Thhalv10002204m.g, Thhalv10024498m.g, Thhalv10017620m.g, Thhalv10006869m.g, Thhalv10018720m.g, Thhalv10015120m.g, Thhalv10006915m.g, Thhalv10006740m.g, Thhalv10025977m.g, Thhalv10013112m.g, Thhalv10004423m.g, Thhalv10011235m.g, Thhalv10007143m.g, Thhalv10012637m.g,
Thhalv10011278m.g, Thhalv10021527m.g, Thhalv10010813m.g, Thhalv10012828m.g, Thhalv10025865m.g, Thhalv10003868m.g, Thhalv10024395m.g, Thhalv10024037m.g, Thhalv10024688m.g, Thhalv10019373m.g, Thhalv10018607m.g, Thhalv10008269m.g, Thhalv10004536m.g, Thhalv10013376m.g, Thhalv10000084m.g, Thhalv10026322m.g, Thhalv10011025m.g, Thhalv10013293m.g, Thhalv10020101m.g, Thhalv10010470m.g, Thhalv10011431m.g, Thhalv10021384m.g, Thhalv10027027m.g, Thhalv10000166m.g, Thhalv10021056m.g,
Thhalv10014275m.g, Thhalv10007358m.g, Thhalv10029221m.g, Thhalv10002664m.g, Thhalv10019207m.g, Thhalv10007010m.g, Thhalv10004558m.g, Thhalv10009744m.g, Thhalv10023695m.g, Thhalv10017967m.g, Thhalv10007211m.g, Thhalv10020295m.g, Thhalv10021083m.g, Thhalv10025241m.g, Thhalv10004818m.g, Thhalv10011744m.g, Thhalv10023133m.g, Thhalv10018925m.g, Thhalv10012173m.g, Thhalv10017853m.g, Thhalv10012717m.g, Thhalv10008420m.g, Thhalv10015958m.g, Thhalv10011052m.g, Thhalv10023773m.g,
Thhalv10022039m.g, Thhalv10007022m.g, Thhalv10025682m.g, Thhalv10025286m.g, Thhalv10027544m.g, Thhalv10010819m.g, Thhalv10004841m.g, Thhalv10008476m.g, Thhalv10016644m.g, Thhalv10020430m.g, Thhalv10012585m.g, Thhalv10000098m.g, Thhalv10004984m.g, Thhalv10028577m.g, Thhalv10006025m.g, Thhalv10017047m.g, Thhalv10002467m.g, Thhalv10013275m.g, Thhalv10006967m.g, Thhalv10004903m.g, Thhalv10024473m.g, Thhalv10028892m.g, Thhalv10016324m.g, Thhalv10003975m.g, Thhalv10006836m.g,
Thhalv10017812m.g, Thhalv10006564m.g, Thhalv10008844m.g, Thhalv10000041m.g, Thhalv10016082m.g, Thhalv10009731m.g, Thhalv10007679m.g, Thhalv10018085m.g, Thhalv10003711m.g, Thhalv10020429m.g, Thhalv10014361m.g, Thhalv10025541m.g, Thhalv10022628m.g, Thhalv10015593m.g, Thhalv10012578m.g, Thhalv10001944m.g, Thhalv10005050m.g, Thhalv10023750m.g, Thhalv10005078m.g, Thhalv10005913m.g, Thhalv10006737m.g, Thhalv10000319m.g, Thhalv10016264m.g, Thhalv10005882m.g, Thhalv10017391m.g,
Thhalv10015734m.g, Thhalv10027045m.g, Thhalv10011738m.g, Thhalv10020643m.g, Thhalv10005852m.g, Thhalv10011594m.g, Thhalv10012016m.g, Thhalv10028949m.g, Thhalv10012985m.g, Thhalv10012602m.g, Thhalv10013519m.g, Thhalv10007011m.g, Thhalv10017334m.g, Thhalv10015003m.g, Thhalv10024541m.g, Thhalv10006649m.g, Thhalv10000970m.g, Thhalv10008486m.g, Thhalv10005822m.g, Thhalv10004409m.g, Thhalv10015558m.g, Thhalv10023486m.g, Thhalv10023681m.g, Thhalv10017804m.g, Thhalv10014747m.g,
Thhalv10012846m.g, Thhalv10008975m.g, Thhalv10019914m.g, Thhalv10006826m.g, Thhalv10019687m.g, Thhalv10021853m.g, Thhalv10026709m.g, Thhalv10000223m.g, Thhalv10028397m.g, Thhalv10025101m.g, Thhalv10006685m.g, Thhalv10007304m.g, Thhalv10021706m.g, Thhalv10020826m.g, Thhalv10017478m.g, Thhalv10004199m.g, Thhalv10003758m.g, Thhalv10004108m.g, Thhalv10027441m.g, Thhalv10025180m.g, Thhalv10013958m.g, Thhalv10002077m.g, Thhalv10016290m.g, Thhalv10007001m.g, Thhalv10014359m.g,
Thhalv10029502m.g, Thhalv10027782m.g, Thhalv10006643m.g, Thhalv10027725m.g, Thhalv10015787m.g, Thhalv10008641m.g, Thhalv10004438m.g, Thhalv10024859m.g, Thhalv10015451m.g, Thhalv10007956m.g, Thhalv10025247m.g, Thhalv10015283m.g, Thhalv10015541m.g, Thhalv10006185m.g, Thhalv10025519m.g, Thhalv10019938m.g, Thhalv10010633m.g, Thhalv10020230m.g, Thhalv10022012m.g, Thhalv10018021m.g, Thhalv10024981m.g, Thhalv10004329m.g, Thhalv10018747m.g, Thhalv10016635m.g, Thhalv10011240m.g,
Thhalv10020145m.g, Thhalv10003986m.g, Thhalv10003904m.g, Thhalv10005492m.g, Thhalv10008468m.g, Thhalv10025126m.g, Thhalv10020174m.g, Thhalv10017333m.g, Thhalv10020818m.g, Thhalv10027229m.g, Thhalv10014694m.g, Thhalv10028403m.g, Thhalv10025038m.g, Thhalv10027747m.g, Thhalv10026343m.g, Thhalv10028488m.g, Thhalv10020537m.g, Thhalv10025679m.g, Thhalv10015196m.g, Thhalv10019385m.g, Thhalv10025317m.g, Thhalv10019744m.g, Thhalv10017496m.g, Thhalv10008229m.g, Thhalv10019428m.g,
Thhalv10003956m.g, Thhalv10012511m.g, Thhalv10003535m.g, Thhalv10028431m.g, Thhalv10024477m.g, Thhalv10013821m.g, Thhalv10028717m.g, Thhalv10002377m.g, Thhalv10023251m.g, Thhalv10009340m.g, Thhalv10026979m.g, Thhalv10013428m.g, Thhalv10027163m.g, Thhalv10020371m.g, Thhalv10012427m.g, Thhalv10020969m.g, Thhalv10018657m.g, Thhalv10009311m.g, Thhalv10008745m.g, Thhalv10018741m.g, Thhalv10013466m.g, Thhalv10005830m.g, Thhalv10017289m.g, Thhalv10024573m.g, Thhalv10027220m.g,
Thhalv10011062m.g, Thhalv10024058m.g, Thhalv10010917m.g, Thhalv10009066m.g, Thhalv10004514m.g, Thhalv10021313m.g, Thhalv10020297m.g, Thhalv10008887m.g, Thhalv10004352m.g, Thhalv10002826m.g, Thhalv10000836m.g, Thhalv10019725m.g, Thhalv10027335m.g, Thhalv10020674m.g, Thhalv10024084m.g, Thhalv10018833m.g, Thhalv10002972m.g, Thhalv10013451m.g, Thhalv10001134m.g, Thhalv10002720m.g, Thhalv10021450m.g, Thhalv10002259m.g, Thhalv10020315m.g, Thhalv10015785m.g, Thhalv10021181m.g,
Thhalv10009552m.g, Thhalv10010905m.g, Thhalv10010770m.g, Thhalv10007268m.g, Thhalv10017083m.g, Thhalv10025014m.g, Thhalv10020910m.g, Thhalv10025526m.g, Thhalv10003503m.g, Thhalv10012693m.g, Thhalv10007235m.g, Thhalv10010162m.g, Thhalv10002742m.g, Thhalv10026889m.g, Thhalv10007171m.g, Thhalv10010017m.g, Thhalv10024771m.g, Thhalv10003706m.g, Thhalv10019483m.g, Thhalv10003580m.g, Thhalv10002883m.g, Thhalv10009577m.g, Thhalv10011999m.g, Thhalv10006654m.g, Thhalv10005134m.g,
Thhalv10015347m.g, Thhalv10017733m.g, Thhalv10026478m.g, Thhalv10017352m.g, Thhalv10018864m.g, Thhalv10015458m.g, Thhalv10001949m.g, Thhalv10023076m.g, Thhalv10001451m.g, Thhalv10004939m.g, Thhalv10011420m.g, Thhalv10005244m.g, Thhalv10011871m.g, Thhalv10015331m.g, Thhalv10004771m.g, Thhalv10006710m.g, Thhalv10023904m.g, Thhalv10027943m.g, Thhalv10011242m.g, Thhalv10018374m.g, Thhalv10006757m.g, Thhalv10002618m.g, Thhalv10020984m.g, Thhalv10021569m.g, Thhalv10010889m.g,
Thhalv10003393m.g, Thhalv10007931m.g, Thhalv10013156m.g, Thhalv10001572m.g, Thhalv10027790m.g, Thhalv10005774m.g, Thhalv10021563m.g, Thhalv10010822m.g, Thhalv10024428m.g, Thhalv10018274m.g, Thhalv10029054m.g, Thhalv10017488m.g, Thhalv10018785m.g, Thhalv10014526m.g, Thhalv10023730m.g, Thhalv10001314m.g, Thhalv10009130m.g, Thhalv10000255m.g, Thhalv10012969m.g, Thhalv10025539m.g, Thhalv10005749m.g, Thhalv10020431m.g, Thhalv10025896m.g, Thhalv10014115m.g, Thhalv10006584m.g,
Thhalv10014333m.g, Thhalv10015723m.g, Thhalv10014292m.g, Thhalv10029508m.g, Thhalv10003775m.g, Thhalv10015353m.g, Thhalv10006381m.g, Thhalv10015973m.g, Thhalv10024988m.g, Thhalv10004164m.g, Thhalv10019105m.g, Thhalv10025210m.g, Thhalv10018519m.g, Thhalv10010639m.g, Thhalv10022871m.g, Thhalv10018772m.g, Thhalv10022594m.g, Thhalv10029196m.g, Thhalv10010652m.g, Thhalv10026968m.g, Thhalv10017791m.g, Thhalv10004469m.g, Thhalv10007284m.g, Thhalv10005204m.g, Thhalv10002041m.g,
Thhalv10013297m.g, Thhalv10000993m.g, Thhalv10023305m.g, Thhalv10022917m.g, Thhalv10007065m.g, Thhalv10006499m.g, Thhalv10016258m.g, Thhalv10011114m.g, Thhalv10028947m.g, Thhalv10021830m.g, Thhalv10015742m.g, Thhalv10013770m.g, Thhalv10009585m.g, Thhalv10017151m.g, Thhalv10007139m.g, Thhalv10019660m.g, Thhalv10002756m.g, Thhalv10016368m.g, Thhalv10022884m.g, Thhalv10001029m.g, Thhalv10016263m.g, Thhalv10018010m.g, Thhalv10023265m.g, Thhalv10024124m.g, Thhalv10006835m.g,
Thhalv10002728m.g, Thhalv10006870m.g, Thhalv10017301m.g, Thhalv10025630m.g, Thhalv10001503m.g, Thhalv10018217m.g, Thhalv10025609m.g, Thhalv10009048m.g, Thhalv10007663m.g, Thhalv10000544m.g, Thhalv10015553m.g, Thhalv10029201m.g, Thhalv10017201m.g, Thhalv10003406m.g, Thhalv10005720m.g, Thhalv10023238m.g, Thhalv10007694m.g, Thhalv10007682m.g, Thhalv10001171m.g, Thhalv10011650m.g, Thhalv10003206m.g, Thhalv10021149m.g, Thhalv10010666m.g, Thhalv10023797m.g, Thhalv10028843m.g,
Thhalv10016022m.g, Thhalv10001914m.g, Thhalv10012880m.g, Thhalv10014539m.g, Thhalv10003759m.g, Thhalv10018726m.g, Thhalv10019824m.g, Thhalv10018869m.g, Thhalv10023626m.g, Thhalv10025404m.g, Thhalv10021257m.g, Thhalv10004041m.g, Thhalv10028558m.g, Thhalv10002990m.g, Thhalv10027162m.g, Thhalv10027369m.g, Thhalv10025858m.g, Thhalv10006572m.g, Thhalv10021692m.g, Thhalv10026906m.g, Thhalv10014364m.g, Thhalv10022342m.g, Thhalv10016949m.g, Thhalv10018189m.g, Thhalv10019876m.g,
Thhalv10007275m.g, Thhalv10008119m.g, Thhalv10017222m.g, Thhalv10019251m.g, Thhalv10003960m.g, Thhalv10020055m.g, Thhalv10016072m.g, Thhalv10005409m.g, Thhalv10009914m.g, Thhalv10020237m.g, Thhalv10012889m.g, Thhalv10016749m.g, Thhalv10005864m.g, Thhalv10028343m.g, Thhalv10020124m.g, Thhalv10008973m.g, Thhalv10003402m.g, Thhalv10014170m.g, Thhalv10006139m.g, Thhalv10008588m.g, Thhalv10026096m.g, Thhalv10016021m.g, Thhalv10003057m.g, Thhalv10005223m.g, Thhalv10013890m.g,
Thhalv10017619m.g, Thhalv10016842m.g, Thhalv10019152m.g, Thhalv10009205m.g, Thhalv10013839m.g, Thhalv10006036m.g, Thhalv10028824m.g, Thhalv10006885m.g, Thhalv10025391m.g, Thhalv10006975m.g, Thhalv10010831m.g, Thhalv10027121m.g, Thhalv10005131m.g, Thhalv10022905m.g, Thhalv10027302m.g, Thhalv10015089m.g, Thhalv10024942m.g, Thhalv10028471m.g, Thhalv10020236m.g, Thhalv10006570m.g, Thhalv10016658m.g, Thhalv10018152m.g, Thhalv10016387m.g, Thhalv10007440m.g, Thhalv10024338m.g,
Thhalv10006211m.g, Thhalv10004430m.g, Thhalv10029451m.g, Thhalv10018638m.g, Thhalv10014356m.g, Thhalv10022115m.g, Thhalv10005162m.g, Thhalv10016382m.g, Thhalv10012619m.g, Thhalv10008612m.g, Thhalv10005085m.g, Thhalv10009644m.g, Thhalv10004597m.g, Thhalv10022311m.g, Thhalv10003264m.g, Thhalv10017824m.g, Thhalv10024467m.g, Thhalv10022308m.g, Thhalv10002643m.g, Thhalv10028829m.g, Thhalv10027892m.g, Thhalv10007107m.g, Thhalv10018401m.g, Thhalv10005881m.g, Thhalv10012282m.g,
Thhalv10011309m.g, Thhalv10011974m.g, Thhalv10024464m.g, Thhalv10006877m.g, Thhalv10007296m.g, Thhalv10020373m.g, Thhalv10004705m.g, Thhalv10010231m.g, Thhalv10009871m.g, Thhalv10007989m.g, Thhalv10012771m.g, Thhalv10005756m.g, Thhalv10028032m.g, Thhalv10007558m.g, Thhalv10003875m.g, Thhalv10009044m.g, Thhalv10007364m.g, Thhalv10011802m.g, Thhalv10019715m.g, Thhalv10026917m.g, Thhalv10003525m.g, Thhalv10026127m.g, Thhalv10007590m.g, Thhalv10018072m.g, Thhalv10002593m.g,
Thhalv10023736m.g, Thhalv10017485m.g, Thhalv10003022m.g, Thhalv10015891m.g, Thhalv10012543m.g, Thhalv10004724m.g, Thhalv10007936m.g, Thhalv10024589m.g, Thhalv10023547m.g, Thhalv10008287m.g, Thhalv10006171m.g, Thhalv10028860m.g, Thhalv10026678m.g, Thhalv10024193m.g, Thhalv10023720m.g, Thhalv10021006m.g, Thhalv10023013m.g, Thhalv10028886m.g, Thhalv10025390m.g, Thhalv10007384m.g, Thhalv10013082m.g, Thhalv10017979m.g, Thhalv10008820m.g, Thhalv10025199m.g, Thhalv10024762m.g,
Thhalv10006440m.g, Thhalv10011174m.g, Thhalv10011857m.g, Thhalv10029006m.g, Thhalv10011892m.g, Thhalv10026204m.g, Thhalv10021977m.g, Thhalv10001760m.g, Thhalv10015710m.g, Thhalv10021244m.g, Thhalv10028954m.g, Thhalv10020030m.g, Thhalv10003928m.g, Thhalv10009898m.g, Thhalv10003056m.g, Thhalv10028203m.g, Thhalv10003991m.g, Thhalv10009235m.g, Thhalv10012214m.g, Thhalv10020178m.g, Thhalv10015449m.g, Thhalv10018283m.g, Thhalv10015811m.g, Thhalv10024443m.g, Thhalv10001455m.g,
Thhalv10008099m.g, Thhalv10016170m.g, Thhalv10026823m.g, Thhalv10005047m.g, Thhalv10009149m.g, Thhalv10015824m.g, Thhalv10010865m.g, Thhalv10007360m.g, Thhalv10001221m.g, Thhalv10028653m.g, Thhalv10019128m.g, Thhalv10012132m.g, Thhalv10015309m.g, Thhalv10025710m.g, Thhalv10022067m.g, Thhalv10017377m.g, Thhalv10025364m.g, Thhalv10010925m.g, Thhalv10020906m.g, Thhalv10010261m.g, Thhalv10022920m.g, Thhalv10018415m.g, Thhalv10000023m.g, Thhalv10002112m.g, Thhalv10003895m.g,
Thhalv10023285m.g, Thhalv10009518m.g, Thhalv10017960m.g, Thhalv10001421m.g, Thhalv10024675m.g, Thhalv10025794m.g, Thhalv10013442m.g, Thhalv10026262m.g, Thhalv10014448m.g, Thhalv10023594m.g, Thhalv10009729m.g, Thhalv10013091m.g, Thhalv10017142m.g, Thhalv10020765m.g, Thhalv10009081m.g, Thhalv10016927m.g, Thhalv10018921m.g, Thhalv10021270m.g, Thhalv10020551m.g, Thhalv10013789m.g, Thhalv10018674m.g, Thhalv10011325m.g, Thhalv10011652m.g, Thhalv10013607m.g, Thhalv10014500m.g,
Thhalv10025534m.g, Thhalv10010967m.g, Thhalv10011541m.g, Thhalv10001792m.g, Thhalv10009376m.g, Thhalv10014918m.g, Thhalv10003897m.g, Thhalv10025998m.g, Thhalv10003048m.g, Thhalv10027146m.g, Thhalv10001561m.g, Thhalv10025590m.g, Thhalv10009276m.g, Thhalv10008064m.g, Thhalv10022888m.g, Thhalv10016379m.g, Thhalv10018584m.g, Thhalv10021571m.g, Thhalv10014908m.g, Thhalv10028576m.g, Thhalv10027410m.g, Thhalv10027940m.g, Thhalv10014385m.g, Thhalv10008722m.g, Thhalv10003753m.g,
Thhalv10025925m.g, Thhalv10012237m.g, Thhalv10003749m.g, Thhalv10020406m.g, Thhalv10027330m.g, Thhalv10026657m.g, Thhalv10005381m.g, Thhalv10007669m.g, Thhalv10017287m.g, Thhalv10012491m.g, Thhalv10013244m.g, Thhalv10005094m.g, Thhalv10004706m.g, Thhalv10016217m.g, Thhalv10000035m.g, Thhalv10028447m.g, Thhalv10007309m.g, Thhalv10020871m.g, Thhalv10020353m.g, Thhalv10017837m.g, Thhalv10004676m.g, Thhalv10019245m.g, Thhalv10015542m.g, Thhalv10002715m.g, Thhalv10018066m.g,
Thhalv10004820m.g, Thhalv10008552m.g, Thhalv10009293m.g, Thhalv10005649m.g, Thhalv10014905m.g, Thhalv10021545m.g, Thhalv10003625m.g, Thhalv10018466m.g, Thhalv10001898m.g, Thhalv10026241m.g, Thhalv10009023m.g, Thhalv10000597m.g, Thhalv10019003m.g, Thhalv10018170m.g, Thhalv10026107m.g, Thhalv10010729m.g, Thhalv10019403m.g, Thhalv10027507m.g, Thhalv10023803m.g, Thhalv10013215m.g, Thhalv10009971m.g, Thhalv10010091m.g, Thhalv10005497m.g, Thhalv10017542m.g, Thhalv10008146m.g,
Thhalv10008742m.g, Thhalv10000009m.g, Thhalv10000887m.g, Thhalv10026585m.g, Thhalv10006716m.g, Thhalv10016564m.g, Thhalv10021839m.g, Thhalv10018218m.g, Thhalv10018266m.g, Thhalv10011051m.g, Thhalv10024654m.g, Thhalv10008739m.g, Thhalv10028250m.g, Thhalv10020653m.g, Thhalv10026716m.g, Thhalv10013594m.g, Thhalv10026316m.g, Thhalv10022573m.g, Thhalv10014331m.g, Thhalv10022002m.g, Thhalv10021531m.g, Thhalv10013580m.g, Thhalv10024239m.g, Thhalv10004757m.g, Thhalv10027452m.g,
Thhalv10001038m.g, Thhalv10017687m.g, Thhalv10013002m.g, Thhalv10014408m.g, Thhalv10025757m.g, Thhalv10024549m.g, Thhalv10003420m.g, Thhalv10025435m.g, Thhalv10002872m.g, Thhalv10021407m.g, Thhalv10000261m.g, Thhalv10023060m.g, Thhalv10022101m.g, Thhalv10004858m.g, Thhalv10007370m.g, Thhalv10016168m.g, Thhalv10015443m.g, Thhalv10008330m.g, Thhalv10019652m.g, Thhalv10010009m.g, Thhalv10025676m.g, Thhalv10028730m.g, Thhalv10013234m.g, Thhalv10023873m.g, Thhalv10017284m.g,
Thhalv10023853m.g, Thhalv10001313m.g, Thhalv10020436m.g, Thhalv10017870m.g, Thhalv10023813m.g, Thhalv10000291m.g, Thhalv10004740m.g, Thhalv10024972m.g, Thhalv10003329m.g, Thhalv10012651m.g, Thhalv10000467m.g, Thhalv10010710m.g, Thhalv10012166m.g, Thhalv10020067m.g, Thhalv10001766m.g, Thhalv10015134m.g, Thhalv10002410m.g, Thhalv10013444m.g, Thhalv10000627m.g, Thhalv10015512m.g, Thhalv10000293m.g, Thhalv10018480m.g, Thhalv10005642m.g, Thhalv10024544m.g, Thhalv10027832m.g

Regulon: Thhalv10018679m.g targets
